Tetrahydrofolate interconversion in Prevotella bivia DSM 20514

Class: One-carbon metabolism. Proteins placed by automatic annotation (unreviewed entries).

Member: glycine hydroxymethyltransferase (EC 2.1.2.1). Genes: glyA (PrebiDRAFT_1336, I4ZA03)
  (6R)-5,10-methylene-5,6,7,8-tetrahydrofolate + glycine + H2O = (6S)-5,6,7,8-tetrahydrofolate + L-serine [RHEA:15481]
Member: formate--tetrahydrofolate ligase (EC 6.3.4.3). Genes: fhs (PrebiDRAFT_1522, I4ZAI1)
  (6S)-5,6,7,8-tetrahydrofolate + formate + ATP = (6R)-10-formyltetrahydrofolate + ADP + phosphate [RHEA:20221]
Member: methenyltetrahydrofolate cyclohydrolase (EC 3.5.4.9); methylenetetrahydrofolate dehydrogenase (NADP(+)) (EC 1.5.1.5). Genes: folD (PrebiDRAFT_0195, I4Z6Z6)
  (6R)-5,10-methenyltetrahydrofolate + H2O = (6R)-10-formyltetrahydrofolate + H(+) [RHEA:23700]
  (6R)-5,10-methylene-5,6,7,8-tetrahydrofolate + NADP(+) = (6R)-5,10-methenyltetrahydrofolate + NADPH [RHEA:22812]
